Organism: Aeribacillus pallidus. Proteins placed by automatic annotation (unreviewed entries).

Sub-pathway: spermidine from putrescine
Step 1 of 1: spermidine synthase (EC 2.5.1.16). Genes: speE (AZI98_14965, A0A163Y8U4), speE (AZI98_14875, A0A165WV78)
  S-adenosyl 3-(methylsulfanyl)propylamine + putrescine = S-methyl-5'-thioadenosine + spermidine + H(+) [RHEA:12721]

Pathway: spermidine biosynthesis (amine and polyamine biosynthesis) in Aeribacillus pallidus.
